MapMan bin: Photosynthesis > photophosphorylation > linear electron flow > ferredoxin-NADP reductase (FNR) activity > ferredoxin-NADP oxidoreductase
Species: Asparagus officinalis
Database: MapMan bin assignment (PLAZA 5.0)
Identifier: 1.1.5.2.1
Parent bin: Photosynthesis > photophosphorylation > linear electron flow > ferredoxin-NADP reductase (FNR) activity

Genes assigned to this bin (2):
- evm.TU.AsparagusV1_04.811.V1.1
- evm.TU.AsparagusV1_10.1668.V1.1
